Protein homeostasis > ubiquitin-proteasome system > ubiquitin-fold protein deconjugation > ubiquitin deconjugation > UBP deubiquitinase activities > deubiquitinase (UBP5/8-11)
Davidia involucrata, MapMan bin assignment (PLAZA 5.0)

Identifier: 19.2.3.1.1.3
Parent bin: Protein homeostasis > ubiquitin-proteasome system > ubiquitin-fold protein deconjugation > ubiquitin deconjugation > UBP deubiquitinase activities

Genes assigned to this bin (3):
- Dinv12892
- Dinv18756
- Dinv18857
